L-methionine biosynthesis via de novo pathway in Paracoccus shanxieyensis

Class: Amino-acid biosynthesis. Proteins placed by automatic annotation (unreviewed entries).

Sub-pathway: L-homocysteine from O-succinyl-L-homoserine
Step 1 of 1. Genes: metZ (GL284_14010, A0A6L6IXY3)
  O-succinyl-L-homoserine + hydrogen sulfide = L-homocysteine + succinate [RHEA:27826]

Sub-pathway: L-homoserine from L-aspartate
Step 1 of 3: aspartate kinase (EC 2.7.2.4). Genes: GL284_12245 (A0A6L6IX04)
  L-aspartate + ATP = 4-phospho-L-aspartate + ADP [RHEA:23776]
Step 2 of 3: aspartate-semialdehyde dehydrogenase (EC 1.2.1.11). Genes: asd (GL284_13300, A0A6L6IXI9)
  L-aspartate 4-semialdehyde + phosphate + NADP(+) = 4-phospho-L-aspartate + NADPH + H(+) [RHEA:24284]

Sub-pathway: L-methionine from L-homocysteine (MetH route)
Step 1 of 1: methionine synthase (EC 2.1.1.13). Genes: metH (GL284_12065, A0A6L6J0R8)
  (6S)-5-methyl-5,6,7,8-tetrahydrofolate + L-homocysteine = (6S)-5,6,7,8-tetrahydrofolate + L-methionine [RHEA:11172]

Sub-pathway: O-acetyl-L-homoserine from L-homoserine
Step 1 of 1: homoserine O-acetyltransferase (EC 2.3.1.31). Genes: metAA (GL284_15770, A0A6L6J0Q7)
  L-homoserine + acetyl-CoA = O-acetyl-L-homoserine + CoA [RHEA:13701]

Not placed at a step:
Other members. Genes: GL284_03915 (A0A6L6IVV2)
